A KEGG organism pathway
Organism: Gasterosteus aculeatus (three-spined stickleback) (Eukaryotes > Animals > Fishes > other Teleostei)
Projected from a reference pathway through KEGG orthologs, so not all of it need apply to this organism.

## Interactions and regulation (reference wiring, genes placed by orthology)
* atm phosphorylates 120818889 [BRCA1].
* 120818889 [BRCA1] binds brip1, bard1, rbbp8, palb2 and abraxas1.
* 120818889 [BRCA1] is linked to brca2 (relation type not given).
* rbbp8 binds mre11a.
* brip1 binds topbp1.
* palb2 binds brca2.
* rad50 binds mre11a and rbbp8.
* rad50 is linked to nbn (relation type not given).
* babam1 binds babam2, brcc3 and abraxas1.
* babam1 is linked to uimc1 (relation type not given).
* sycp3 inhibits brca2.

## Genes
* 120820742: polyribonucleotide nucleotidyltransferase 1, mitochondrial [K00962; EC 2.7.7.8]
* cdk1 (120820752): cyclin-dependent kinase 1 [K02087; EC 2.7.11.22, 2.7.11.23]
* cdk2 (120835335): cyclin-dependent kinase 2 [K02206; EC 2.7.11.22]
* mcm5 (120828326): LOW QUALITY PROTEIN: DNA replication licensing factor MCM5 [K02209; EC 5.6.2.3]
* mcm7 (120817004): DNA replication licensing factor MCM7 isoform X1 [K02210; EC 5.6.2.3]
* mcm4 (120816017): DNA replication licensing factor MCM4 [K02212; EC 5.6.2.3]
* chek1 (120822688): serine/threonine-protein kinase Chk1 [K02216; EC 2.7.11.1]
* pold1 (120827235): DNA polymerase delta catalytic subunit [K02327; EC 2.7.7.7]
* pold2 (120830323): DNA polymerase delta subunit 2 [K02328]
* mcm2 (120835625): DNA replication licensing factor MCM2 [K02540; EC 5.6.2.3]
* mcm3 (120808216): DNA replication licensing factor MCM3 [K02541; EC 5.6.2.3]
* mcm6 (120815843): DNA replication licensing factor MCM6 [K02542; EC 5.6.2.3]
* rad1 (120831472): cell cycle checkpoint protein RAD1 [K02830; EC 3.1.11.2]
* ssbp1 (120817595): single-strand DNA-binding protein [K03111]
* top3a (120827414): LOW QUALITY PROTEIN: DNA topoisomerase 3-alpha [K03165; EC 5.6.2.1]
* top3b (120830530): DNA topoisomerase 3-beta-1 [K03165; EC 5.6.2.1]
* pold3 (120815835): DNA polymerase delta subunit 3 isoform X1 [K03504]
* pold4 (120824899): DNA polymerase delta subunit 4 [K03505]
* tp53 (120821893): cellular tumor antigen p53 isoform X1 [K04451]
* rad51 (120807638): DNA repair protein RAD51 homolog 1 [K04482]
* atm (120819465): serine-protein kinase ATM [K04728; EC 2.7.11.1]
* atr (120832494): LOW QUALITY PROTEIN: serine/threonine-protein kinase ATR [K06640; EC 2.7.11.1]
* rad17 (120830441): cell cycle checkpoint protein [K06662]
* 120822229: replication protein A 70 kDa DNA-binding subunit-like [K07466]
* rpa1 (120825599): replication protein A 70 kDa DNA-binding subunit isoform X1 [K07466]
* mlh1 (120820865): DNA mismatch repair protein Mlh1 [K08734]
* msh6 (120820358): DNA mismatch repair protein MSH6 [K08737]
* brca2 (120825482): breast cancer type 2 susceptibility protein isoform X1 [K08775]
* mus81 (120821302): crossover junction endonuclease MUS81 [K08991; EC 3.1.22.-]
* slx4 (120825137): structure-specific endonuclease subunit SLX4 [K10484]
* 120809880: ubiquitin-conjugating enzyme E2 N isoform X1 [K10580; EC 2.3.2.23]
* ube2nb (120817325): ubiquitin-conjugating enzyme E2Nb [K10580; EC 2.3.2.23]
* herc2 (120823442): LOW QUALITY PROTEIN: E3 ubiquitin-protein ligase HERC2 [K10595; EC 2.3.2.26]
* 120818889: breast cancer type 1 susceptibility protein homolog isoform X1 [K10605; EC 2.3.2.27]
* rad18 (120835246): E3 ubiquitin-protein ligase RAD18 [K10627; EC 2.3.2.27]
* rnf8 (120808102): E3 ubiquitin-protein ligase rnf8 isoform X1 [K10667; EC 2.3.2.27]
* bard1 (120833728): BRCA1-associated RING domain protein 1 [K10683]
* ube2v2 (120816018): ubiquitin-conjugating enzyme E2 variant [K10704]
* 120828835: ubiquitin-conjugating enzyme E2 variant [K10704]
* ube2v1 (120835469): ubiquitin-conjugating enzyme E2 variant [K10704]
* topbp1 (120811874): topoisomerase (DNA) II binding protein 1 [K10728]
* recql4 (120816269): ATP-dependent DNA helicase Q4 isoform X1 [K10730; EC 5.6.2.4]
* rpa3 (120826306): replication protein A 14 kDa subunit [K10740]
* dna2 (120812981): DNA replication ATP-dependent helicase/nuclease DNA2 isoform X1 [K10742; EC 5.6.2.3, 3.1.-.-]
* exo1 (120820927): exonuclease 1 [K10746; EC 3.1.-.-]
* lig1 (120816357): LOW QUALITY PROTEIN: DNA ligase 1 [K10747; EC 6.5.1.1, 6.5.1.6, 6.5.1.7]
* mre11a (120832125): double-strand break repair protein MRE11 [K10865]
* rad50 (120822564): DNA repair protein RAD50 [K10866; EC 3.6.-.-]
* nbn (120811242): nibrin [K10867]
* rad51b (120811535): RAD51-like protein 1 [K10869]
* rad51c (120829746): DNA repair protein RAD51 homolog 3 [K10870]
* rad51d (120821851): RAD51-like protein 3 [K10871]
* rad54l (120824038): DNA repair and recombination protein RAD54 and RAD54-like protein [K10875; EC 5.6.2.-]
* rad54b (120810284): DNA repair and recombination protein RAD54B [K10877; EC 5.6.2.-]
* xrcc2 (120811396): DNA-repair protein XRCC2 [K10879]
* xrcc3 (120814263): DNA-repair protein XRCC3 [K10880]
* eme1 (120819611): crossover junction endonuclease EME1 isoform X1 [K10882; EC 3.1.22.-]
* fancm (120832712): Fanconi anemia group M protein isoform X1 [K10896]
* palb2 (120825457): LOW QUALITY PROTEIN: protein capicua homolog [K10897]
* blm (120808854): Bloom syndrome protein homolog isoform X1 [K10901; EC 5.6.2.4]
* recql5 (120828355): ATP-dependent DNA helicase Q5 isoform X1 [K10902; EC 5.6.2.4]
* 120835241: ATR interacting protein [K10905]
* rmi1 (120830707): recQ-mediated genome instability protein 1 [K10990]
* rad9a (120817453): cell cycle checkpoint control protein RAD9A [K10994; EC 3.1.11.2]
* rtel1 (120829191): regulator of telomere elongation helicase 1 isoform X1 [K11136; EC 5.6.2.3]
* 120808072: histone H2A [K11251]
* 120808636: histone H2A-like [K11251]
* 120808637: histone H2A-like [K11251]
* 120808638: histone H2A-like [K11251]
* 120808721: histone H2A-like [K11251]
* 120809071: histone H2A-like [K11251]
* 120809072: histone H2A-like [K11251]
* 120809073: histone H2A-like [K11251]
* 120809074: histone H2A-like [K11251]
* 120809163: histone H2A [K11251]
* 120809302: histone H2A-like [K11251]
* 120809303: histone H2A-like [K11251]
* 120809304: histone H2A-like [K11251]
* 120809491: histone H2A-like [K11251]
* 120809492: histone H2A-like [K11251]
* 120809509: histone H2A-like [K11251]
* 120809510: histone H2A-like [K11251]
* 120809692: histone H2A-like [K11251]
* 120809739: histone H2A-like [K11251]
* 120809826: histone H2A-like [K11251]
* 120809834: histone H2A-like [K11251]
* 120812408: histone H2A-like [K11251]
* 120812416: histone H2A-like [K11251]
* 120812422: histone H2A-like [K11251]
* 120812597: histone H2A-like [K11251]
* 120812598: histone H2A-like [K11251]
* 120812599: histone H2A-like [K11251]
* 120813487: histone H2A-like [K11251]
* 120814316: histone H2A [K11251]
* 120814941: histone H2A-like [K11251]
* 120820753: core histone macro-H2A.2 [K11251]
* 120821699: histone H2AX [K11251]
* 120822309: histone H2A.Z [K11251]
* 120822868: histone H2A [K11251]
* 120830476: histone H2A.V [K11251]
* pds5b (120821385): sister chromatid cohesion protein PDS5 [K11267]
* pds5a (120825594): sister chromatid cohesion protein PDS5 [K11267]
* 120808627: histone H1-like [K11275]
* 120809080: histone H1-like [K11275]
* 120809162: histone H1-like [K11275]
* 120809296: histone H1-like [K11275]
* 120809297: histone H1-like [K11275]
* 120809298: histone H1-like [K11275]
* 120809497: histone H1-like [K11275]
* 120809507: histone H1-like [K11275]
* 120809745: histone H1-like [K11275]
* 120809819: histone H1-like [K11275]
* 120809820: histone H1-like [K11275]
* 120813490: histone H1-like [K11275]
* 120818991: histone H1.0 [K11275]
* brcc3 (120832091): lys-63-specific deubiquitinase BRCC36 [K11864; EC 3.4.19.-]
* babam2 (120832627): BRCA1-A complex subunit BRE [K12173]
* slx1b (120823048): structure-specific endonuclease subunit SLX1 [K15078; EC 3.6.1.-]
* pif1 (120816410): ATP-dependent DNA helicase PIF1 [K15255; EC 5.6.2.3]
* 120808446: holliday junction resolvase GEN1/YEN1 [K15338; EC 3.1.-.-]
* brip1 (120821589): Fanconi anemia group J protein isoform X1 [K15362; EC 5.6.2.3]
* rmi2 (120827475): recQ-mediated genome instability protein 2 [K15365]
* pias4a (120823924): E3 SUMO-protein ligase PIAS4-A [K16065; EC 2.3.2.27]
* sycp3 (120809228): synaptonemal complex protein 3 [K19528]
* rbbp8 (120811657): DNA endonuclease RBBP8 [K20773; EC 3.1.-.-]
* abraxas1 (120815447): BRCA1-A complex subunit Abraxas [K20774]
* uimc1 (120821853): BRCA1-A complex subunit RAP80 [K20775]
* babam1 (120823787): BRISC and BRCA1-A complex member 1 [K20776]
* mdc1 (120810791): mediator of DNA damage checkpoint protein 1 [K20780]
* tp53bp1 (120808934): TP53-binding protein 1 isoform X1 [K20915]
* nsmce2 (120810158): E3 SUMO-protein ligase NSE2 [K22756; EC 2.3.2.-]
* fignl1 (120821067): fidgetin-like protein 1 [K22766; EC 5.6.2.-]
* smc5 (120829482): structural maintenance of chromosomes protein 5 [K22803]
* si:dkey-119f1.1 (120807901): structural maintenance of chromosomes protein 6 [K22804]
* smc6 (120833263): structural maintenance of chromosomes protein 6 [K22804]
* spidr (120815982): DNA repair-scaffolding protein [K22806]
* nsmce1 (120825262): non-structural maintenance of chromosomes element 1 homolog isoform X1 [K22817; EC 2.3.2.27]
* nsmce4a (120820507): non-structural maintenance of chromosomes element 4 [K22825]
* zswim7 (120822466): zinc finger SWIM domain-containing protein 7 [K25770]

Name of this pathway: Homologous recombination - Gasterosteus aculeatus (three-spined stickleback)
KEGG pathway gat03440
Class: Genetic Information Processing > Replication and repair

Homologous recombination (HR) is essential for the accurate repair of DNA double-strand breaks (DSBs), potentially lethal lesions. HR takes place in the late S-G2 phase of the cell cycle and involves the generation of a single-stranded region of DNA, followed by strand invasion, formation of a Holliday junction, DNA synthesis using the intact strand as a template, branch migration and resolution. It is investigated that RecA/Rad51 family proteins play a central role. The breast cancer susceptibility protein Brca2 and the RecQ helicase BLM (Bloom syndrome mutated) are tumor suppressors that maintain genome integrity, at least in part, through HR.
